# Valine, leucine and isoleucine degradation - Desulfovibrio mangrovi
KEGG pathway psyf00280
Organism: Desulfovibrio mangrovi (Prokaryotes > Bacteria > Thermodesulfobacteriota > Desulfovibrio)
Genes are placed on KEGG's reference pathway by orthology. The organism may not use every step.
Only part of this genome's gene assignments is listed here.
Class: Metabolism > Amino acid metabolism

[Reactions]
* L-Leucine <=> 4-Methyl-2-oxopentanoate. L-Leucine + 2-Oxoglutarate <=> 4-Methyl-2-oxopentanoate + L-Glutamate (R01090, EC 2.6.1.42). Catalysed by branched-chain amino acid aminotransferase: N1030_06790, N1030_15665.
* Enzyme N6-(dihydrolipoyl)lysine => Enzyme N6-(lipoyl)lysine. Enzyme N6-(dihydrolipoyl)lysine + NAD+ <=> Enzyme N6-(lipoyl)lysine + NADH + H+ (R07618, EC 1.8.1.4). Catalysed by dihydrolipoyl dehydrogenase: N1030_04060, lpdA (N1030_13515).
* L-Valine <=> 3-Methyl-2-oxobutanoic acid. L-Valine + 2-Oxoglutarate <=> 3-Methyl-2-oxobutanoic acid + L-Glutamate (R01214, EC 2.6.1.42). Catalysed by branched-chain amino acid aminotransferase: N1030_06790, N1030_15665.
* L-Isoleucine <=> (S)-3-Methyl-2-oxopentanoic acid. L-Isoleucine + 2-Oxoglutarate <=> (S)-3-Methyl-2-oxopentanoic acid + L-Glutamate (R02199, EC 2.6.1.42). Catalysed by branched-chain amino acid aminotransferase: N1030_06790, N1030_15665.
